Secondary metabolism > terpenoids > isoprenyl diphosphate biosynthesis > isoprenyl diphosphate synthase (IDS)
Chenopodium quinoa, MapMan bin assignment (MapMan store resource 546)

Identifier: 9.1.3.3
Parent bin: Secondary metabolism > terpenoids > isoprenyl diphosphate biosynthesis

Genes assigned to this bin (5):
- aur62003198-ra
- aur62003199-ra
- aur62008015-ra
- aur62009997-ra
- aur62012985-ra
